L-valine degradation I

Organism: Zea mays CML69
Source: MaizeGDB_E2P2_CML69 E2P2 pathway table (computationally predicted pathway/genome database)

Identifier: VALDEG-PWY
Pathway class: L-valine Degradation
Linked pathways: 3-methyl-2-oxobutanoate -> phosphopantothenate biosynthesis I
Evidence in the reference record: computational

Summary (from the reference record of this pathway):
In plants the branched-chain amino acids, leucine, isoleucine and valine, can be broken down. The end products of the catabolic pathways, acetyl-CoA, propionyl-CoA and acetoacetate, enter the TCA cycle to generate energy. The branched-chain amino acids promote their own degradations, but only during seed germination, senescence, or under sugar starvation. It suggests the degradation pathways provide alternative carbon sources for the plant during severe conditions. In addition, the branched-chain amino acids and their derived alpha-keto acids are cytotoxic. Thus the degradation pathways may be an important detoxification mechanism to prevent their build-up. Degradation of the three branched-chain amino acids shares the same enzymes for the initial steps. All the Arabidopsis enzymes for leucine degradation have been detected in mitochondria[PMID 14764908], suggesting a mitochondrial location of the pathway. A few later step enzymes for isoleucine and valine degradation were not detected in this organelle. Rather, they were found in peroxisomes. It is possible that the degradation of isoleucine and valine spans mitochondria and peroxisomes in Arabidopsis[PMID 14764908]. In some other plants including mung bean and sunflower, isolated peroxisomes can convert labeled branched-chain amino acids to propionyl- and acetyl-CoAs. It indicates peroxisomes could be the sole location of branched-chain amino acid degradation pathways in certain species[PMID 16666252, 16667190].

Reactions in order:
1. L-valine + 2-oxoglutarate <=> L-glutamate + 3-methyl-2-oxobutanoate (EC 2.6.1.42; BRANCHED-CHAINAMINOTRANSFERVAL-RXN)
   enzyme: branched-chain-amino-acid transaminase, encoded by Zm00020ab010150, Zm00020ab017860, Zm00020ab023050, Zm00020ab075040, Zm00020ab410400
2. 3-methyl-2-oxobutanoate + coenzyme A + NAD+ => isobutanoyl-CoA + CO2 + NADH (EC 1.2.1.25; 1.2.1.25-RXN)
   no enzyme is linked to this step in the database
3. isobutanoyl-CoA + an oxidized electron-transfer flavoprotein + H+ => methylacrylyl-CoA + a reduced electron-transfer flavoprotein (EC 1.3.8.5; MEPROPCOA-FAD-RXN)
   no enzyme is linked to this step in the database
4. methylacrylyl-CoA + H2O => (S)-3-hydroxy-isobutanoyl-CoA (EC 4.2.1.17; METHYLACYLYLCOA-HYDROXY-RXN)
   enzyme: enoyl-CoA hydratase, encoded by Zm00020ab023230, Zm00020ab116760, Zm00020ab206420, Zm00020ab240550, Zm00020ab240560, Zm00020ab252620, Zm00020ab252630, Zm00020ab289940, Zm00020ab322870, Zm00020ab345440, Zm00020ab415950
5. (S)-3-hydroxy-isobutanoyl-CoA + H2O => (S)-3-hydroxy-isobutanoate + H+ + coenzyme A (EC 3.1.2.4; 3-HYDROXYISOBUTYRYL-COA-HYDROLASE-RXN)
   enzyme: 3-hydroxyisobutyryl-CoA hydrolase, encoded by Zm00020ab023230, Zm00020ab116800, Zm00020ab154920, Zm00020ab322870, Zm00020ab391390, Zm00020ab415950
6. (S)-3-hydroxy-isobutanoate + NAD+ => H+ + NADH + (S)-methylmalonate-semialdehyde (EC 1.1.1.31; 3-HYDROXYISOBUTYRATE-DEHYDROGENASE-RXN)
   enzyme: 3-hydroxyisobutyrate dehydrogenase, encoded by Zm00020ab227480, Zm00020ab241430
7. (S)-methylmalonate-semialdehyde + coenzyme A + NAD+ + H2O => propanoyl-CoA + hydrogen carbonate + NADH + H+ (EC 1.2.1.27; RXN-11213)
   enzyme: methylmalonate-semialdehyde dehydrogenase (CoA acylating), encoded by Zm00020ab306250
8. L-glutamate + (S)-methylmalonate-semialdehyde <=> 2-oxoglutarate + (S)-3-amino-2-methylpropanoate (EC 2.6.1.22; 2.6.1.22-RXN)
   no enzyme is linked to this step in the database
   follows step 6

Genes (22): Zm00020ab010150, Zm00020ab017860, Zm00020ab023050, Zm00020ab075040, Zm00020ab410400, Zm00020ab023230, Zm00020ab116760, Zm00020ab206420, Zm00020ab240550, Zm00020ab240560, Zm00020ab252620, Zm00020ab252630, Zm00020ab289940, Zm00020ab322870, Zm00020ab345440, Zm00020ab415950, Zm00020ab116800, Zm00020ab154920, Zm00020ab391390, Zm00020ab227480, Zm00020ab241430, Zm00020ab306250
